Lipoic acid metabolism in Collinsella sp. UBA1690 (metagenomic species pangenome msp_1377)
Subsystem of Gut microbiome atlas model msp_1377, a genome-scale metabolic model of Collinsella sp. UBA1690 (metagenomic species pangenome msp_1377). It holds 3 reactions.
The model file names no subsystems; reactions are grouped by the subsystem or pathway that their identifiers have in BiGG, VMH, KEGG or MetaCyc, so a group may be only a fragment of its pathway.

1. ATP:lipoate adenylyltransferase (rxn07584), EC 2.7.7.63
   ATP + H+ + Lipoate <-> PPi + Lipoyl-AMP  (cytosol)

2. rxn07585, EC 2.7.7.63
   Lipoyl-AMP + Apoprotein -> AMP + H+ + Protein N6-(lipoyl)lysine  (cytosol)

3. protein N6-(octanoyl)lysine:sulfur sulfurtransferase (rxn14033), EC 2.8.1.8
   2 S-Adenosyl-L-methionine + 2 S + Protein N6-(octanoyl)lysine -> 2 L-Methionine + 2 5'-Deoxyadenosine + Protein N6-(lipoyl)lysine  (cytosol)